A KEGG organism pathway
Organism: Caprimulgus europaeus (Eurasian nightjar)
The steps and any description are KEGG's general ones. This genome's genes are matched to them by orthology.
Only part of this genome's gene assignments is listed here.

## Reactions
- Riboflavin => FMN. ATP + Riboflavin <=> ADP + FMN (R00549, EC 2.7.1.26). Catalysed by riboflavin kinase: RFK (306731534).
- FMN => FAD. ATP + FMN <=> Diphosphate + FAD (R00161, EC 2.7.7.2). Catalysed by FAD synthetase: FLAD1 (306730367).
- FAD => FMN. FAD + H2O <=> AMP + FMN (R00160, EC 3.6.1.9). Catalysed by ectonucleotide pyrophosphatase/phosphodiesterase family member 1/3: ENPP1 (306727445), ENPP3 (306727446).

The pathway described above: Riboflavin metabolism - Caprimulgus europaeus (Eurasian nightjar)
KEGG pathway ceur00740
Class: Metabolism > Metabolism of cofactors and vitamins
